# Multi-process regulation > phosphatidylinositol and inositol phosphate system > biosynthesis > inositol phosphate kinase activities

Organism: Marchantia polymorpha
Source: MapMan bin assignment (PLAZA 5.0)

Multi-process regulation > phosphatidylinositol and inositol phosphate system > biosynthesis > inositol phosphate kinase activities > inositol pentakisphosphate kinase (IPK1) (2):
- Mapoly0027s0125
- Mapoly0027s0188

Multi-process regulation > phosphatidylinositol and inositol phosphate system > biosynthesis > inositol phosphate kinase activities > inositol polyphosphate multikinase (IPK2) (1):
Mapoly0118s0021

Multi-process regulation > phosphatidylinositol and inositol phosphate system > biosynthesis > inositol phosphate kinase activities > inositol polyphosphate kinase (ITPK) (1):
- Mapoly0181s0012

Multi-process regulation > phosphatidylinositol and inositol phosphate system > biosynthesis > inositol phosphate kinase activities > inositol trisphosphate kinase (ITPK4) (1):
- Mapoly0002s0194

Multi-process regulation > phosphatidylinositol and inositol phosphate system > biosynthesis > inositol phosphate kinase activities > bifunctional inositol pyrophosphate kinase and phosphatase (VIP) (1):
- Mapoly0013s0108

Identifier: 27.5.1.5
Parent bin: Multi-process regulation > phosphatidylinositol and inositol phosphate system > biosynthesis
Child terms with annotated genes: Multi-process regulation > phosphatidylinositol and inositol phosphate system > biosynthesis > inositol phosphate kinase activities > inositol pentakisphosphate kinase (IPK1) (2); Multi-process regulation > phosphatidylinositol and inositol phosphate system > biosynthesis > inositol phosphate kinase activities > inositol polyphosphate multikinase (IPK2) (1); Multi-process regulation > phosphatidylinositol and inositol phosphate system > biosynthesis > inositol phosphate kinase activities > inositol polyphosphate kinase (ITPK) (1); Multi-process regulation > phosphatidylinositol and inositol phosphate system > biosynthesis > inositol phosphate kinase activities > inositol trisphosphate kinase (ITPK4) (1); Multi-process regulation > phosphatidylinositol and inositol phosphate system > biosynthesis > inositol phosphate kinase activities > bifunctional inositol pyrophosphate kinase and phosphatase (VIP) (1)
